Protein lipoylation via endogenous pathway in Palleronia salina

Class: Protein modification. Proteins placed by automatic annotation (unreviewed entries).

Sub-pathway: protein N(6)-(lipoyl)lysine from octanoyl-[acyl-carrier-protein]
Step 1 of 2: lipoyl(octanoyl) transferase (EC 2.3.1.181). Genes: lipB (SAMN04488012_111101, A0A1M6KBA9)
  octanoyl-[ACP] + L-lysyl-[protein] = N(6)-octanoyl-L-lysyl-[protein] + holo-[ACP] + H(+) [RHEA:17665]
Step 2 of 2: lipoyl synthase (EC 2.8.1.8). Genes: lipA (SAMN04488012_101307, A0A1M6AZI6)
  [[Fe-S] cluster scaffold protein carrying a second [4Fe-4S](2+) cluster] + N(6)-octanoyl-L-lysyl-[protein] + 2 oxidized [2Fe-2S]-[ferredoxin] + 2 S-adenosyl-L-methionine + 4 H(+) = [[Fe-S] cluster scaffold protein] + N(6)-[(R)-dihydrolipoyl]-L-lysyl-[protein] + 4 Fe(3+) + 2 hydrogen sulfide + 2 5'-deoxyadenosine + 2 L-methionine + 2 reduced [2Fe-2S]-[ferredoxin] [RHEA:16585]
